DNA replication in Lichtheimia corymbifera JMRC:FSU:9682

Class: Genetic information processing. Proteins placed by automatic annotation (unreviewed entries).

Member: ribonucleoside-diphosphate reductase (EC 1.17.4.1). Genes: LCOR_05061.1 (A0A068RVU5), LCOR_06592.1 (A0A068S0E0), LCOR_06753.1 (A0A068S199)
  a 2'-deoxyribonucleoside 5'-diphosphate + [thioredoxin]-disulfide + H2O = a ribonucleoside 5'-diphosphate + [thioredoxin]-dithiol [RHEA:23252]
